Organism: Actinomadura montaniterrae. Proteins placed by automatic annotation (unreviewed entries).

Sub-pathway: L-histidine from 5-phospho-alpha-D-ribose 1-diphosphate
Step 1 of 9: ATP phosphoribosyltransferase (EC 2.4.2.17). Genes: hisG (F9B16_22090, A0A6L3VQJ4)
  1-(5-phospho-beta-D-ribosyl)-ATP + diphosphate = 5-phospho-alpha-D-ribose 1-diphosphate + ATP [RHEA:18473]
Step 3 of 9: phosphoribosyl-AMP cyclohydrolase (EC 3.5.4.19). Genes: F9B16_43995 (A0A6L3VIL5)
  1-(5-phospho-beta-D-ribosyl)-5'-AMP + H2O = 1-(5-phospho-beta-D-ribosyl)-5-[(5-phospho-beta-D-ribosylamino)methylideneamino]imidazole-4-carboxamide [RHEA:20049]
Step 3 of 9: phosphoribosyl-AMP cyclohydrolase (EC 3.5.4.19); phosphoribosyl-ATP diphosphatase (EC 3.6.1.31). Genes: hisI (F9B16_38590, A0A6L3VH31)
  1-(5-phospho-beta-D-ribosyl)-5'-AMP + H2O = 1-(5-phospho-beta-D-ribosyl)-5-[(5-phospho-beta-D-ribosylamino)methylideneamino]imidazole-4-carboxamide [RHEA:20049]
  1-(5-phospho-beta-D-ribosyl)-ATP + H2O = 1-(5-phospho-beta-D-ribosyl)-5'-AMP + diphosphate + H(+) [RHEA:22828]
Step 4 of 9: 1-(5-phosphoribosyl)-5-[(5-phosphoribosylamino)methylideneamino]imidazole-4-carboxamide isomerase (EC 5.3.1.16). Genes: priA (F9B16_37595, A0A6L3VH99)
  1-(5-phospho-beta-D-ribosyl)-5-[(5-phospho-beta-D-ribosylamino)methylideneamino]imidazole-4-carboxamide = 5-[(5-phospho-1-deoxy-D-ribulos-1-ylimino)methylamino]-1-(5-phospho-beta-D-ribosyl)imidazole-4-carboxamide [RHEA:15469]
Step 5 of 9: imidazole glycerol-phosphate synthase (EC 4.3.2.10). Genes: hisF (F9B16_37600, A0A6L3VKD8)
  5-[(5-phospho-1-deoxy-D-ribulos-1-ylimino)methylamino]-1-(5-phospho-beta-D-ribosyl)imidazole-4-carboxamide + L-glutamine = D-erythro-1-(imidazol-4-yl)glycerol 3-phosphate + 5-amino-1-(5-phospho-beta-D-ribosyl)imidazole-4-carboxamide + L-glutamate + H(+) [RHEA:24793]
Step 5 of 9: imidazole glycerol-phosphate synthase (EC 4.3.2.10); glutaminase (EC 3.5.1.2). Genes: hisH (F9B16_37590, A0A6L3VME6)
  5-[(5-phospho-1-deoxy-D-ribulos-1-ylimino)methylamino]-1-(5-phospho-beta-D-ribosyl)imidazole-4-carboxamide + L-glutamine = D-erythro-1-(imidazol-4-yl)glycerol 3-phosphate + 5-amino-1-(5-phospho-beta-D-ribosyl)imidazole-4-carboxamide + L-glutamate + H(+) [RHEA:24793]
  L-glutamine + H2O = L-glutamate + NH4(+) [RHEA:15889]
Step 6 of 9: imidazoleglycerol-phosphate dehydratase (EC 4.2.1.19). Genes: hisB (F9B16_37585, A0A6L3VHC2)
  D-erythro-1-(imidazol-4-yl)glycerol 3-phosphate = 3-(imidazol-4-yl)-2-oxopropyl phosphate + H2O [RHEA:11040]
Step 7 of 9: histidinol-phosphate transaminase (EC 2.6.1.9). Genes: hisC (F9B16_37580, A0A6L3VR31)
  L-histidinol phosphate + 2-oxoglutarate = 3-(imidazol-4-yl)-2-oxopropyl phosphate + L-glutamate [RHEA:23744]
Step 9 of 9: histidinol dehydrogenase (EC 1.1.1.23). Genes: hisD (F9B16_37575, A0A6L3VQ53)
  L-histidinol + 2 NAD(+) + H2O = L-histidine + 2 NADH + 3 H(+) [RHEA:20641]

Pathway: L-histidine biosynthesis (amino-acid biosynthesis) in Actinomadura montaniterrae.
